Type VIII secretion system in Massilia putida 6NM-7

Genome GCF_001941825.1 (Betaproteobacteria); 3 of 4 orthologous groups present.

- CsgA, Curli fimbriae curlin subunit, CsgA/CsgB family (COG6058): BVG12_RS09710 (WP_083684848.1, 180 aa)
- CsgE, Type VIII secretion (curli biogenesis) periplasmic component CsgE (COG6060): BVG12_RS09725 (WP_075792222.1, 151 aa)
- CsgF, Type VIII secretion (curli biogenesis) assembly factor CsgF (COG6061): BVG12_RS09720 (WP_075792221.1, 148 aa)
Not found in this genome: CsgC (COG6059)
